Organism: Mariniphaga anaerophila. Proteins placed by automatic annotation (unreviewed entries).

Member: purine-nucleoside phosphorylase (EC 2.4.2.1). Genes: SAMN05444274_105241 (A0A1M5BP52)
  a purine D-ribonucleoside + phosphate = a purine nucleobase + alpha-D-ribose 1-phosphate [RHEA:19805]
Other members. Genes: SAMN05444274_10916 (A0A1M5EFE1)

Pathway: purine nucleoside salvage (purine metabolism) in Mariniphaga anaerophila.
